Organism: Digitaria exilis
Source: MapMan bin assignment (PLAZA 5.0)

Genes assigned to this bin (4):
Dexi8A01G0000630, Dexi8B01G0000580, Dexi3B01G0000690, Dexi3A01G0000560

MapMan bin: RNA biosynthesis > organelle machinery > RNA polymerase activities > plastid-encoded RNA polymerase (PEP) complex > essential co-factor components > component PAP8/TAC6
Identifier: 15.6.1.2.2.8
Parent bin: RNA biosynthesis > organelle machinery > RNA polymerase activities > plastid-encoded RNA polymerase (PEP) complex > essential co-factor components
